Organism: Citrus clementina
Source: MapMan bin assignment (PLAZA 5.0)

Genes assigned to this bin (2):
- LOC18044418 (threonine--tRNA ligase, mitochondrial 1)
- LOC18051376 (threonine--tRNA ligase, chloroplastic/mitochondrial 2)

MapMan bin: Protein biosynthesis > aminoacyl-tRNA synthetase activities > threonine-tRNA ligase
Identifier: 17.2.19
Parent bin: Protein biosynthesis > aminoacyl-tRNA synthetase activities
